Organism: Halalkalicoccus jeotgali B3. Proteins placed by automatic annotation (unreviewed entries).

Member: 7-carboxy-7-deazaguanine synthase (EC 4.3.99.3). Genes: queE (C497_10233, D8J9B1)
  6-carboxy-5,6,7,8-tetrahydropterin + H(+) = 7-carboxy-7-carbaguanine + NH4(+) [RHEA:27974]
Member: 7-cyano-7-deazaguanine synthase (EC 6.3.4.20). Genes: queC (C497_10238, D8J9B2)
  7-carboxy-7-carbaguanine + NH4(+) + 2 ATP = 7-cyano-7-carbaguanine + 2 AMP + 2 diphosphate + 2 H(+) [RHEA:27982]

Pathway: 7-cyano-7-deazaguanine biosynthesis (purine metabolism) in Halalkalicoccus jeotgali B3.
